A KEGG organism pathway
Organism: Nocardiopsis sp. LDBS0036 (Prokaryotes > Bacteria > Actinomycetota > Nocardiopsis)
Derived from the reference map by orthology, which does not show that the pathway is active here.
Only part of this genome's gene assignments is listed here.

Reactions:
- 6-Sulfo-beta-D-quinovose <=> 6-Deoxy-6-sulfo-D-fructose (R10765, EC 5.3.1.31). Catalysed by sulfoquinovose isomerase: UIS43_16570.
- (2R)-3-Sulfolactate <=> 3-Sulfopyruvate. (2R)-3-Sulfolactate + NAD+ <=> 3-Sulfopyruvate + NADH + H+ (R07136, EC 1.1.1.37). Catalysed by malate dehydrogenase: UIS43_25610.

This pathway is Sulfoquinovose metabolism - Nocardiopsis sp. LDBS0036.
KEGG pathway nocb00566
